Glyoxylate Metabolism in Vibrio natriegens NBRC 15636 = ATCC 14048 = DSM 759
Subsystem of modelBCMVA (27410/27410-2020-group-project-group-7_vibrio-natriegens), a genome-scale metabolic model of Vibrio natriegens NBRC 15636 = ATCC 14048 = DSM 759. It holds 3 reactions and 3 genes.
The model file names no subsystems; reactions are grouped by the subsystem or pathway that their identifiers have in BiGG, VMH, KEGG or MetaCyc, so a group may be only a fragment of its pathway.

- ATP + (R)-Glycerate => 3-Phospho-D-glycerate + ADP + H+ in the cytosol. Glycerate kinase (EC 2.7.1.31), encoded by WP_020333929.1 or WP_020335104.1.
- Glyoxylate + H+ + NADH => Glycolate + NAD+ in the cytosol. Glycolate dehydrogenase (NAD) (EC 1.1.1.79), encoded by WP_020334702.1.
- Glyoxylate + H+ + NADPH => Glycolate + NADP+ in the cytosol. Glycolate dehydrogenase (NADP) (EC 1.1.1.79), encoded by WP_020334702.1.